Phenylalanine, tyrosine and tryptophan biosynthesis - Bacteroides pectinophilus
KEGG pathway bpen00400
Organism: Bacteroides pectinophilus (Prokaryotes > Bacteria > Clostridia > unclassified Eubacteriales)
Projected from a reference pathway through KEGG orthologs, so not all of it need apply to this organism.
Class: Metabolism > Amino acid metabolism

Shikimate pathway, phosphoenolpyruvate + erythrose-4P => chorismate (module M00022, partly present):
Step 1: Phosphoenolpyruvate + D-Erythrose 4-phosphate => 2-Dehydro-3-deoxy-D-arabino-heptonate 7-phosphate. Phosphoenolpyruvate + D-Erythrose 4-phosphate + H2O <=> 2-Dehydro-3-deoxy-D-arabino-heptonate 7-phosphate + Orthophosphate (R01826, EC 2.5.1.54). Catalysed by 3-deoxy-7-phosphoheptulonate synthase: NQ488_06145, NQ488_06590.
Step 2: 2-Dehydro-3-deoxy-D-arabino-heptonate 7-phosphate => 3-Dehydroquinate. 2-Dehydro-3-deoxy-D-arabino-heptonate 7-phosphate <=> 3-Dehydroquinate + Orthophosphate (R03083, EC 4.2.3.4). Catalysed by 3-dehydroquinate synthase: aroB (NQ488_07325).
Step 3: 3-Dehydroquinate <=> 3-Dehydroshikimate. 3-Dehydroquinate <=> 3-Dehydroshikimate + H2O (R03084, EC 4.2.1.10). Catalysed by 3-dehydroquinate dehydratase II: aroQ (NQ488_06735).
Step 4: 3-Dehydroshikimate <=> Shikimate. Reaction R02413. No gene is listed for this step.
Step 5: Shikimate => Shikimate 3-phosphate. ATP + Shikimate <=> ADP + Shikimate 3-phosphate (R02412, EC 2.7.1.71). Catalysed by shikimate kinase: NQ488_05075, NQ488_06730.
Step 6: Shikimate 3-phosphate <=> 5-O-(1-Carboxyvinyl)-3-phosphoshikimate. Phosphoenolpyruvate + Shikimate 3-phosphate <=> Orthophosphate + 5-O-(1-Carboxyvinyl)-3-phosphoshikimate (R03460, EC 2.5.1.19). Catalysed by 3-phosphoshikimate 1-carboxyvinyltransferase: aroA (NQ488_11920).
Step 7: 5-O-(1-Carboxyvinyl)-3-phosphoshikimate => Chorismate. 5-O-(1-Carboxyvinyl)-3-phosphoshikimate <=> Chorismate + Orthophosphate (R01714, EC 4.2.3.5). Catalysed by chorismate synthase: aroC (NQ488_06240).

Tryptophan biosynthesis, chorismate => tryptophan (module M00023, partly present):
Step 1: Chorismate => Anthranilate. Chorismate + Ammonia <=> Anthranilate + Pyruvate + H2O (R00985, EC 4.1.3.27). Catalysed by anthranilate synthase component I: trpE (NQ488_13990); anthranilate synthase/phosphoribosyltransferase: NQ488_13995. Alternatively: Chorismate + L-Glutamine <=> Anthranilate + Pyruvate + L-Glutamate (R00986, EC 4.1.3.27). Catalysed by anthranilate synthase component I: trpE; anthranilate synthase/phosphoribosyltransferase: NQ488_13995.
Step 2: Anthranilate <=> N-(5-Phospho-D-ribosyl)anthranilate. N-(5-Phospho-D-ribosyl)anthranilate + Diphosphate <=> Anthranilate + 5-Phospho-alpha-D-ribose 1-diphosphate (R01073, EC 2.4.2.18). Catalysed by anthranilate synthase/phosphoribosyltransferase: NQ488_13995.
Step 3: N-(5-Phospho-D-ribosyl)anthranilate <=> 1-(2-Carboxyphenylamino)-1-deoxy-D-ribulose 5-phosphate. Reaction R03509. No gene is listed for this step.
Step 4: 1-(2-Carboxyphenylamino)-1-deoxy-D-ribulose 5-phosphate <=> Indoleglycerol phosphate. 1-(2-Carboxyphenylamino)-1-deoxy-D-ribulose 5-phosphate <=> Indoleglycerol phosphate + CO2 + H2O (R03508, EC 4.1.1.48). Catalysed by indole-3-glycerol phosphate synthase: trpC (NQ488_14000).
Step 5: Indoleglycerol phosphate <=> L-Tryptophan. L-Serine + Indoleglycerol phosphate <=> L-Tryptophan + D-Glyceraldehyde 3-phosphate + H2O (R02722, EC 4.2.1.20). Catalysed by tryptophan synthase alpha chain: trpA (NQ488_14015); tryptophan synthase beta chain: trpB (NQ488_14010).

Phenylalanine biosynthesis, chorismate => phenylpyruvate => phenylalanine (module M00024, partly present):
Step 1: Chorismate <=> Prephenate (R01715, EC 5.4.99.5). Catalysed by chorismate mutase: NQ488_12230; chorismate mutase / prephenate dehydratase: pheA (NQ488_09860).
Step 2: Prephenate => Phenylpyruvate. Prephenate <=> Phenylpyruvate + H2O + CO2 (R01373, EC 4.2.1.51). Catalysed by chorismate mutase / prephenate dehydratase: pheA.
Step 3: Phenylpyruvate <=> L-Phenylalanine. L-Phenylalanine + 2-Oxoglutarate <=> Phenylpyruvate + L-Glutamate (R00694, EC 2.6.1.1, 2.6.1.9). Catalysed by histidinol-phosphate aminotransferase: hisC (NQ488_05780); aspartate aminotransferase: NQ488_05775.

Tyrosine biosynthesis, chorismate => HPP => tyrosine (module M00025, partly present):
Step 1: Chorismate <=> Prephenate. Reaction R01715 (NQ488_12230, pheA), as in step 1 of module M00024.
Step 2: Prephenate <=> 3-(4-Hydroxyphenyl)pyruvate. Prephenate + NAD+ <=> 3-(4-Hydroxyphenyl)pyruvate + CO2 + NADH + H+ (R01728, EC 1.3.1.12). Catalysed by prephenate dehydrogenase: NQ488_05625.
Step 3: 3-(4-Hydroxyphenyl)pyruvate <=> L-Tyrosine. L-Tyrosine + 2-Oxoglutarate <=> 3-(4-Hydroxyphenyl)pyruvate + L-Glutamate (R00734, EC 2.6.1.1, 2.6.1.9). Catalysed by histidinol-phosphate aminotransferase: hisC; aspartate aminotransferase: NQ488_05775.

Further reactions:
* L-Arogenate => L-Phenylalanine. L-Arogenate <=> L-Phenylalanine + H2O + CO2 (R00691, EC 4.2.1.51). Catalysed by chorismate mutase / prephenate dehydratase: pheA.
* Indoleglycerol phosphate <=> Indole. Indoleglycerol phosphate <=> Indole + D-Glyceraldehyde 3-phosphate (R02340, EC 4.2.1.20). Catalysed by tryptophan synthase alpha chain: trpA; tryptophan synthase beta chain: trpB.
* Indole => L-Tryptophan. L-Serine + Indole <=> L-Tryptophan + H2O (R00674, EC 4.2.1.20). Catalysed by tryptophan synthase alpha chain: trpA; tryptophan synthase beta chain: trpB.
